Pathway: Various types of N-glycan biosynthesis - Camponotus floridanus (Florida carpenter ant)
KEGG pathway cfo00513
Organism: Camponotus floridanus (Florida carpenter ant) (Eukaryotes > Animals > Insects > Hymenoptera)
Derived from the reference map by orthology, which does not show that the pathway is active here.
Class: Metabolism > Glycan biosynthesis and metabolism

Reactions
- (Glc)3 (GlcNAc)2 (Man)9 (PP-Dol)1 + Protein asparagine => Dolichyl diphosphate + (Glc)3 (GlcNAc)2 (Man)9 (Asn)1. Protein asparagine + G00008 <=> Dolichyl diphosphate + G00009 (R05976, EC 2.4.99.18). Catalysed by dolichyl-diphosphooligosaccharide---protein glycosyltransferase subunit 4: 105254917; dolichyl-diphosphooligosaccharide---protein glycosyltransferase: Stt3B (105252063), Stt3A (105258983); dolichyl-diphosphooligosaccharide---protein glycosyltransferase subunit 1 (ribophorin I): Rpn1 (105249496); dolichyl-diphosphooligosaccharide---protein glycosyltransferase subunit 2 (ribophorin II): OstDelta (105259550); dolichyl-diphosphooligosaccharide---protein glycosyltransferase subunit DAD1/OST2: Dad1 (105254808); dolichyl-diphosphooligosaccharide---protein glycosyltransferase subunit DDOST/WBP1: Ost48 (105250753); dolichyl-diphosphooligosaccharide---protein glycosyltransferase subunit MAGT1/TUSC3: Ostgamma (105257281); oligosaccharyltransferase complex subunit OSTC: 105256194; transmembrane protein 258: kud (109610467); dolichyl-diphosphooligosaccharide--protein glycosyltransferase subunit KCP2: 105248629.
- (GlcNAc)2 (Man)9 (Asn)1 => (GlcNAc)2 (Man)8 (Asn)1. H2O + G00011 <=> D-Mannose + G10694 (R06722, EC 3.2.1.209). Catalysed by endoplasmic reticulum Man9GlcNAc2 1,2-alpha-mannosidase: alpha-Man-Ib (105248014).
- (GlcNAc)2 (Man)8 (Asn)1 => (GlcNAc)2 (Man)5 (Asn)1. G10694 + 3 H2O <=> G00012 + 3 D-Mannose (R12479, EC 3.2.1.113). Catalysed by mannosyl-oligosaccharide alpha-1,2-mannosidase: alpha-Man-Ia (105254509).
- (GlcNAc)2 (Man)5 (Asn)1 => (GlcNAc)3 (Man)5 (Asn)1. UDP-N-acetyl-D-glucosamine + G00012 <=> UDP + G00013 (R05983, EC 2.4.1.101). Catalysed by alpha-1,3-mannosyl-glycoprotein beta-1,2-N-acetylglucosaminyltransferase: Mgat1 (105257572).
- (GlcNAc)3 (Man)5 (Asn)1 => (GlcNAc)3 (Man)3 (Asn)1. G00013 + 2 H2O <=> G00014 + 2 alpha-D-Mannose (R05984, EC 3.2.1.114). Catalysed by alpha-mannosidase II: alpha-Man-IIa (105253605).
- (GlcNAc)3 (Man)3 (Asn)1 => (GlcNAc)4 (Man)3 (Asn)1. UDP-N-acetyl-D-glucosamine + G00014 <=> UDP + G00015 (R05985, EC 2.4.1.143). Catalysed by alpha-1,6-mannosyl-glycoprotein beta-1,2-N-acetylglucosaminyltransferase: Mgat2 (105250520).
- (GlcNAc)4 (Man)3 (Asn)1 => Core fucose. GDP-L-fucose + G00015 <=> GDP + Core fucose (R05988, EC 2.4.1.68). Catalysed by glycoprotein 6-alpha-L-fucosyltransferase: FucT6 (105250044).
- (GlcNAc)4 (Man)3 (Xyl)1 (Asn)1 => (GlcNAc)4 (LFuc)1 (Man)3 (Xyl)1 (Asn)1. GDP-L-fucose + G00179 <=> GDP + G13056 (R09318, EC 2.4.1.214). Catalysed by glycoprotein 3-alpha-L-fucosyltransferase: FucTA (105253014).
- (GlcNAc)3 (Man)3 (Asn)1 => (GlcNAc)3 (LFuc)1 (Man)3 (Asn)1. GDP-L-fucose + G00014 <=> GDP + G10770 (R09319, EC 2.4.1.68). Catalysed by glycoprotein 6-alpha-L-fucosyltransferase: FucT6.
- (Gal)1 (GlcNAc)3 (LFuc)1 (Man)3 (Asn)1 => (Gal)1 (GlcNAc)2 (LFuc)1 (Man)3 (Asn)1. G13057 + H2O <=> N-Acetyl-D-glucosamine + G13058 (R09323, EC 3.2.1.52). Catalysed by hexosaminidase: 105254769, 105257538.
- (Gal)1 (GlcNAc)2 (LFuc)1 (Man)3 (Asn)1 => (Gal)1 (GlcNAc)2 (LFuc)2 (Man)3 (Asn)1. GDP-L-fucose + G13058 <=> GDP + G13059 (R09324, EC 2.4.1.-). Catalysed by alpha-1,3-fucosyltransferase: FucTC (105256167).
- (GlcNAc)3 (LFuc)1 (Man)3 (Asn)1 => (GlcNAc)3 (LFuc)2 (Man)3. GDP-L-fucose + G10770 <=> GDP + G05477 (R11318, EC 2.4.1.214). Catalysed by glycoprotein 3-alpha-L-fucosyltransferase: FucTA.
- (GlcNAc)3 (LFuc)2 (Man)3 => (GlcNAc)2 (LFuc)2 (Man)3 (Asn)1. G05477 + H2O <=> G10920 + N-Acetyl-D-glucosamine (R11317, EC 3.2.1.52). Catalysed by beta-hexosaminidase Fdl: fdl (105254246).
- UDP-N-acetyl-D-glucosamine + N-Acetyl-D-glucosaminyldiphosphodolichol <=> UDP + N,N'-Chitobiosyldiphosphodolichol (R05970, EC 2.4.1.141). Catalysed by beta-1,4-N-acetylglucosaminyltransferase: Alg13 (105256111); beta-1,4-N-acetylglucosaminyltransferase: Alg14 (105258182).
- GDP-D-mannose + N,N'-Chitobiosyldiphosphodolichol <=> GDP + G00003 (R05972, EC 2.4.1.142). Catalysed by beta-1,4-mannosyltransferase: Alg1 (105249084).
- GDP-D-mannose + G00003 <=> GDP + G00004 (R05973, EC 2.4.1.132). Catalysed by alpha-1,3/alpha-1,6-mannosyltransferase: Alg2 (105249015).
- UDP-N-acetyl-D-glucosamine + G00015 <=> UDP + G00020 (R05987, EC 2.4.1.145). Catalysed by alpha-1,3-mannosylglycoprotein beta-1,4-N-acetylglucosaminyltransferase A/B: Mgat4a (105257764).
- G00005 + GDP-D-mannose <=> G10526 + GDP (R06127, EC 2.4.1.131). Catalysed by alpha-1,2-mannosyltransferase: Alg11 (105249537).
- G10526 + GDP-D-mannose <=> G00006 + GDP (R06128, EC 2.4.1.131). Catalysed by alpha-1,2-mannosyltransferase: Alg11.
- GDP-D-mannose + G00004 <=> GDP + G00005 (R06238, EC 2.4.1.257). Catalysed by alpha-1,3/alpha-1,6-mannosyltransferase: Alg2.
- Dolichyl phosphate D-mannose + G00006 <=> Dolichyl phosphate + G10595 (R06258, EC 2.4.1.258). Catalysed by alpha-1,3-mannosyltransferase: Alg3 (105251420).
- Dolichyl phosphate D-mannose + G10596 <=> Dolichyl phosphate + G10597 (R06260, EC 2.4.1.260). Catalysed by alpha-1,6-mannosyltransferase: Alg12 (105250907).
- Dolichyl phosphate D-mannose + G10597 <=> Dolichyl phosphate + G00007 (R06261, EC 2.4.1.261). Catalysed by alpha-1,2-mannosyltransferase: Alg9 (105256117).

Interactions and regulation (reference wiring, genes placed by orthology)
- Key: -> activation, -| inhibition, => induced expression, =| repressed expression, --- binding, -+- dissociation, ..> indirect effect, -/- lost interaction, ... state change.
- alpha-Man-Ib is linked to alpha-Man-Ia (relation type not given)
- alpha-Man-Ia is linked to Mgat1 (relation type not given)
- Mgat1 is linked to alpha-Man-IIa (relation type not given)
- alpha-Man-IIa is linked to Mgat2 (relation type not given)
- FucTA is linked to Hexo1/105255235 [HEXA_B] (relation type not given)

Other genes on the map
- Hexo1 (105250745): chitooligosaccharidolytic beta-N-acetylglucosaminidase [K12373; EC 3.2.1.52]
- 105255235: beta-hexosaminidase subunit beta [K12373; EC 3.2.1.52]

Modules complete in this genome
- N-glycosylation by oligosaccharyltransferase (M00072)
